Vitamin B6 metabolism - Desulfobacter hydrogenophilus
KEGG pathway dhg00750
Organism: Desulfobacter hydrogenophilus (Prokaryotes > Bacteria > Thermodesulfobacteriota > Desulfobacter)
The steps and any description are KEGG's general ones. This genome's genes are matched to them by orthology.
Only part of this genome's gene assignments is listed here.
Class: Metabolism > Metabolism of cofactors and vitamins

Pyridoxal phosphate biosynthesis, erythrose-4P => pyridoxal-P (module M00124, partly present):
(1) D-Erythrose 4-phosphate <=> 4-Phospho-D-erythronate. D-Erythrose 4-phosphate + NAD+ + H2O <=> 4-Phospho-D-erythronate + NADH + H+ (R01825, EC 1.2.1.72). Catalysed by D-erythrose 4-phosphate dehydrogenase: gapA (EYB58_11075).
(2) 4-Phospho-D-erythronate <=> 2-Oxo-3-hydroxy-4-phosphobutanoate. Reaction R04210.
(3) 2-Oxo-3-hydroxy-4-phosphobutanoate <=> O-Phospho-4-hydroxy-L-threonine. O-Phospho-4-hydroxy-L-threonine + 2-Oxoglutarate <=> 2-Oxo-3-hydroxy-4-phosphobutanoate + L-Glutamate (R05085, EC 2.6.1.52). Catalysed by phosphoserine aminotransferase: serC (EYB58_21870).
(4) O-Phospho-4-hydroxy-L-threonine => 2-Amino-3-oxo-4-phosphonooxybutyrate. O-Phospho-4-hydroxy-L-threonine + NAD+ <=> 2-Amino-3-oxo-4-phosphonooxybutyrate + NADH + H+ (R05681, EC 1.1.1.262). Catalysed by 4-hydroxythreonine-4-phosphate dehydrogenase: pdxA (EYB58_19210).
(5) 2-Amino-3-oxo-4-phosphonooxybutyrate => 3-Amino-2-oxopropyl phosphate. 2-Amino-3-oxo-4-phosphonooxybutyrate <=> 3-Amino-2-oxopropyl phosphate + CO2 (R07406, EC 1.1.1.262). Catalysed by 4-hydroxythreonine-4-phosphate dehydrogenase: pdxA.
(6) 3-Amino-2-oxopropyl phosphate => Pyridoxine phosphate. 3-Amino-2-oxopropyl phosphate + 1-Deoxy-D-xylulose 5-phosphate <=> Pyridoxine phosphate + Orthophosphate + 2 H2O (R05838, EC 2.6.99.2). Catalysed by pyridoxine 5-phosphate synthase: EYB58_09510.
(7) Pyridoxine phosphate => Pyridoxal phosphate. Reaction R00278.

Further reactions:
- O-Phospho-4-hydroxy-L-threonine => 4-Hydroxy-L-threonine. O-Phospho-4-hydroxy-L-threonine + H2O <=> 4-Hydroxy-L-threonine + Orthophosphate (R05086, EC 4.2.3.1). Catalysed by threonine synthase: thrC (EYB58_09925).
